Glycerophospholipid metabolism in Halosimplex litoreum

Class: Membrane lipid metabolism. Proteins placed by automatic annotation (unreviewed entries).

Member: sn-glycerol-1-phosphate dehydrogenase (EC 1.1.1.261). Genes: egsA (I7X12_01905, A0A7T3FZ79)
  sn-glycerol 1-phosphate + NAD(+) = dihydroxyacetone phosphate + NADH + H(+) [RHEA:21412]
  sn-glycerol 1-phosphate + NADP(+) = dihydroxyacetone phosphate + NADPH + H(+) [RHEA:21416]
Member: phosphoglycerol geranylgeranyltransferase (EC 2.5.1.41). Genes: I7X12_05240 (A0A7T3KWK8)
  sn-glycerol 1-phosphate + (2E,6E,10E)-geranylgeranyl diphosphate = sn-3-O-(geranylgeranyl)glycerol 1-phosphate + diphosphate [RHEA:23404]
Member: CDP-2,3-bis-(O-geranylgeranyl)-sn-glycerol synthase (EC 2.7.7.67). Genes: carS (I7X12_13735, A0A7T3FWI9)
  2,3-bis-O-(geranylgeranyl)-sn-glycerol 1-phosphate + CTP + H(+) = CDP-2,3-bis-O-(geranylgeranyl)-sn-glycerol + diphosphate [RHEA:25690]
